# Cell cycle organisation > mitosis and meiosis > meiotic recombination > meiotic crossover > FANCM-MHF DNA remodeling complex > component MHF1

Organism: Magnolia biondii
Source: MapMan bin assignment (PLAZA 5.0)

Genes assigned to this bin (1):
- MBI07_g41901_MAGBIO

Identifier: 13.3.5.5.4.2
Parent bin: Cell cycle organisation > mitosis and meiosis > meiotic recombination > meiotic crossover > FANCM-MHF DNA remodeling complex
